One subsystem of EMBL GEMs Anaplasma centrale str Israel, a genome-scale metabolic model of Anaplasma centrale str Israel: 33 reactions and 5 genes.
The model file names no subsystems; reactions are grouped by the subsystem or pathway that their identifiers have in BiGG, VMH, KEGG or MetaCyc, so a group may be only a fragment of its pathway.

- 4-Aminobenzoate [extracellular space] <-> 4-Aminobenzoate [cytosol]. 4 aminobenzoate extracellular to cytosol, no gene assigned.
- Calcium [cytosol] + H+ [extracellular space] <-> H+ [cytosol] + Calcium [extracellular space]. Calcium transport inout via proton antiporter, no gene assigned.
- H+ [cytosol] + 2 Chloride [extracellular space] <-> 2 Chloride [cytosol] + H+ [extracellular space]. Chloride transport via proton antiport (2:1) (periplasm), no gene assigned.
- Co2+ [cytosol] <-> Co2+ [extracellular space]. Cobalt (Co+2) transport via diffusion (extracellular to cytoplasm), no gene assigned.
- Cytosine [extracellular space] + H+ [extracellular space] -> Cytosine [cytosol] + H+ [cytosol]. Cytosine transport in via proton symport, no gene assigned.
- ATP [cytosol] + H2O [cytosol] + Cu2+ [extracellular space] -> ADP [cytosol] + Cu2+ [cytosol] + H+ [cytosol] + Phosphate [cytosol]. Copper transport via ABC system (EC 3.6.3.4), no gene assigned.
- D-Alanine [extracellular space] + H+ [extracellular space] <-> D-Alanine [cytosol] + H+ [cytosol]. D-alanine transport via proton symport, encoded by WP_012880557.1.
- Dodecanoate (n-C12:0) [periplasm] + H+ [periplasm] -> Dodecanoate (n-C12:0) [cytosol] + H+ [cytosol]. Dodecanoate transport via proton symport, no gene assigned.
- ATP [cytosol] + H2O [cytosol] + Cys-Gly [extracellular space] -> ADP [cytosol] + Cys-Gly [cytosol] + H+ [cytosol] + Phosphate [cytosol]. Dipeptide transport via ABC system  cgly, no gene assigned.
- H+ [extracellular space] + D-Serine [extracellular space] <-> H+ [cytosol] + D-Serine [cytosol]. D-serine transport via proton symport, encoded by WP_012880557.1.
- ATP [cytosol] + H2O [cytosol] + Fe2+ [extracellular space] -> ADP [cytosol] + Fe2+ [cytosol] + H+ [cytosol] + Phosphate [cytosol]. Iron (II) transport via ABC system, encoded by WP_012880513.1 or WP_012880734.1.
- ATP [cytosol] + H2O [cytosol] + Fe3+ [extracellular space] -> ADP [cytosol] + Fe3+ [cytosol] + H+ [cytosol] + Phosphate [cytosol]. Iron (III) transport via ABC system (EC 3.6.3.30), encoded by WP_012880513.1.
- Glycine betaine [extracellular space] + H+ [extracellular space] <-> Glycine betaine [cytosol] + H+ [cytosol]. Glycine betaine transport via proton symport, reversible, no gene assigned.
- Phosphate [cytosol] + Glycerol 3-phosphate [extracellular space] -> Glycerol 3-phosphate [cytosol] + Phosphate [extracellular space]. Glycerol-3-phosphate : phosphate antiporter, no gene assigned.
- H+ [periplasm] + Hexadecanoate (n-C16:0) [periplasm] -> H+ [cytosol] + Hexadecanoate (n-C16:0) [cytosol]. Hexadecanoate transport via proton symport, no gene assigned.
- H+ [extracellular space] + L-Histidine [extracellular space] <-> H+ [cytosol] + L-Histidine [cytosol]. L histidine reversible transport via proton symport, no gene assigned.
- H+ [extracellular space] + 4-Hydroxyphenylacetate [extracellular space] <-> H+ [cytosol] + 4-Hydroxyphenylacetate [cytosol]. Ydroxyphenylacetate transport in via proton symporter, no gene assigned.
- ATP [cytosol] + H2O [cytosol] + L-Isoleucine [extracellular space] -> ADP [cytosol] + H+ [cytosol] + L-Isoleucine [cytosol] + Phosphate [cytosol]. L-isoleucine transport via ABC system, no gene assigned.
- H+ [extracellular space] + L-Leucine [extracellular space] <-> H+ [cytosol] + L-Leucine [cytosol]. L leucine reversible transport via proton symport, no gene assigned.
- Magnesium [extracellular space] -> Magnesium [cytosol]. Magnesium transport in/out via permease (no H+), encoded by WP_012880715.1.
- H+ [extracellular space] + Mn2+ [extracellular space] -> H+ [cytosol] + Mn2+ [cytosol]. Manganese transport in via proton symport, no gene assigned.
- Nitrite [cytosol] + Nitrate [extracellular space] -> Nitrate [cytosol] + Nitrite [extracellular space]. Nitrate transport in via nitrite antiport, no gene assigned.
- H+ [periplasm] + Octadecanoate (n-C18:0) [periplasm] -> H+ [cytosol] + Octadecanoate (n-C18:0) [cytosol]. Octadecanoate transport via proton symport, no gene assigned.
- H+ [periplasm] + Octadecenoate (n-C18:1) [periplasm] -> H+ [cytosol] + Octadecenoate (n-C18:1) [cytosol]. Octadecenoate transport via proton symport, no gene assigned.
- Phthiocerol dimycocerosate A (Mtb) [cytosol] -> Phthiocerol dimycocerosate A (Mtb) [extracellular space]. Pdima translocase, no gene assigned.
- ATP [cytosol] + H2O [cytosol] + Phosphate [extracellular space] -> ADP [cytosol] + H+ [cytosol] + 2 Phosphate [cytosol]. Phosphate transport via ABC system (EC 3.6.3.27), encoded by WP_010265176.1.
- H+ [extracellular space] + Shikimate [extracellular space] <-> H+ [cytosol] + Shikimate [cytosol]. SKMt2, no gene assigned.
- H+ [extracellular space] + Sulfate [extracellular space] -> H+ [cytosol] + Sulfate [cytosol]. Sulfate transport in via proton symport, no gene assigned.
- Sulfur [extracellular space] <-> Sulfur [cytosol]. Sulfur diffusion, spontaneous (no gene).
- H+ [extracellular space] + L-Threonine [extracellular space] <-> H+ [cytosol] + L-Threonine [cytosol]. L threonine reversible transport via proton symport, no gene assigned.
- H+ [extracellular space] + L-Tryptophan [extracellular space] <-> H+ [cytosol] + L-Tryptophan [cytosol]. L tryptophan reversible transport via proton symport, no gene assigned.
- H+ [periplasm] + Tetradecanoate (n-C14:0) [periplasm] -> H+ [cytosol] + Tetradecanoate (n-C14:0) [cytosol]. Tetradecanoate transport via proton symport, no gene assigned.
- ATP [cytosol] + H2O [cytosol] + L-Valine [extracellular space] -> ADP [cytosol] + H+ [cytosol] + Phosphate [cytosol] + L-Valine [cytosol]. L-valine transport via ABC system, no gene assigned.

Subsystem: Transport